Organism: Pseudooceanicola spongiae. Proteins placed by automatic annotation (unreviewed entries).

Sub-pathway: 2,5-dioxopentanoate from D-glucarate
Step 2 of 2: 5-dehydro-4-deoxyglucarate dehydratase (EC 4.2.1.41). Genes: kdgD (F3W81_11300, A0A7L9WPB2)
  5-dehydro-4-deoxy-D-glucarate + H(+) = 2,5-dioxopentanoate + CO2 + H2O [RHEA:24608]

Pathway: D-glucarate degradation (carbohydrate acid metabolism) in Pseudooceanicola spongiae.
